# Protein modification > phosphorylation > TKL protein kinase superfamily > MLK protein kinase families > protein kinase (MLK-II)

Organism: Setaria italica
Source: MapMan bin assignment (PLAZA 5.0)

Genes assigned to this bin (1):
- Seita.4G204300

Identifier: 18.4.1.31.2
Parent bin: Protein modification > phosphorylation > TKL protein kinase superfamily > MLK protein kinase families
